AGORA2 Fusobacterium nucleatum CTI 2: Terpenoid backbone biosynthesis
Organism: Fusobacterium nucleatum CTI 2
14 reactions and 9 genes.

1. 1-deoxy-D-xylulose 5-phosphate synthase (DXPS), EC 4.1.3.37
   Glyceraldehyde 3-phosphate + H+ + Pyruvate => CO2 + 1-deoxy-D-xylulose 5-phosphate  (cytosol)
   Genes: HMPREF1539_RS03310 or HMPREF1539_RS01970

2. 1-deoxy-D-xylulose reductoisomerase, reversible (DXPRIr), EC 1.1.1.267
   1-deoxy-D-xylulose 5-phosphate + H+ + NADPH <=> 2-C-methyl-D-erythritol 4-phosphate + NADP+  (cytosol)
   Genes: HMPREF1539_RS02755

3. 2-C-methyl-D-erythritol 4-phosphate cytidylyltransferase (MEPCT), EC 2.7.7.60
   2-C-methyl-D-erythritol 4-phosphate + CTP + H+ => 4-(cytidine 5-diphospho)-2-C-methyl-D-erythritol + Diphosphate  (cytosol)
   Genes: HMPREF1539_RS01165

4. 4-(cytidine 5-diphospho)-2-C-methyl-D-erythritol kinase (CDPMEK), EC 2.7.1.148
   4-(cytidine 5-diphospho)-2-C-methyl-D-erythritol + ATP => 2-phospho-4-(cytidine 5-diphospho)-2-C-methyl-D-erythritol + ADP + H+  (cytosol)
   Genes: HMPREF1539_RS08850

5. 2-C-methyl-D-erythritol 2,4-cyclodiphosphate synthase (MECDPS), EC 4.6.1.12
   2-phospho-4-(cytidine 5-diphospho)-2-C-methyl-D-erythritol => 2-C-methyl-D-erythritol 2,4-cyclodiphosphate + CMP  (cytosol)
   Genes: HMPREF1539_RS00125

6. 2C-methyl-D-erythritol 2,4 cyclodiphosphate dehydratase (MECDPDH2), EC 1.17.7.1
   2-C-methyl-D-erythritol 2,4-cyclodiphosphate + NADH => 1-hydroxy-2-methyl-2-(E)-butenyl 4-diphosphate + H2O + NAD+  (cytosol)

7. 1-hydroxy-2-methyl-2-(E)-butenyl 4-diphosphate reductase (dmpp) (DMPPS), EC 1.17.1.2
   1-hydroxy-2-methyl-2-(E)-butenyl 4-diphosphate + H+ + NADH => Dimethylallyl diphosphate + H2O + NAD+  (cytosol)
   Genes: HMPREF1539_RS00155

8. isopentenyl-diphosphateNAD(P)+ oxidoreductase (IPDPS2), EC 1.17.1.2
   1-hydroxy-2-methyl-2-(E)-butenyl 4-diphosphate + H+ + NADPH => H2O + Isopentenyl diphosphate + NADP+  (cytosol)
   Genes: HMPREF1539_RS00155

9. geranylgeranyltranstransferase (GGTT), EC 2.5.1.81
   2-trans,6-trans,10-trans-geranylgeranyl diphosphate(3-) + Isopentenyl diphosphate => all-trans-Pentaprenyl diphosphate + Diphosphate  (cytosol)
   Genes: HMPREF1539_RS01355 or HMPREF1539_RS07435

10. trans-pentaprenyltranstransferase (PPTT), EC 2.5.1.90
   Isopentenyl diphosphate + all-trans-Pentaprenyl diphosphate => all-trans-Hexaprenyl diphosphate + Diphosphate  (cytosol)
   Genes: HMPREF1539_RS01355 or HMPREF1539_RS07435

11. trans-hexaprenyltranstransferase (HEXTT), EC 2.5.1.30
   all-trans-Hexaprenyl diphosphate + Isopentenyl diphosphate => all-trans-Heptaprenyl diphosphate + Diphosphate  (cytosol)
   Genes: HMPREF1539_RS01355 and HMPREF1539_RS07435

12. all-trans-Heptaprenyltransferase (HETT), EC 2.5.1.90
   all-trans-Heptaprenyl diphosphate + Isopentenyl diphosphate => all-trans-Octaprenyl diphosphate + Diphosphate  (cytosol)

13. di-trans,poly-cis-Decaprenyl-diphosphate:isopentenyl-diphosphate (IPDPUPT), EC 2.5.1.31
   7 Isopentenyl diphosphate + trans,trans,cis-Geranylgeranyl diphosphate => 7 Diphosphate + Undecaprenyl diphosphate  (cytosol)

14. prenyl transferase (PREN), EC 2.5.1.30
   Farnesyl diphosphate + 4 Isopentenyl diphosphate => all-trans-Heptaprenyl diphosphate + 4 Diphosphate  (cytosol)
   Genes: HMPREF1539_RS01355 or HMPREF1539_RS07435